Starch and sucrose metabolism - Bernardetia litoralis
KEGG pathway fli00500
Organism: Bernardetia litoralis (Prokaryotes > Bacteria > Bacteroidota > Bernardetia)
Derived from the reference map by orthology, which does not show that the pathway is active here.
Class: Metabolism > Carbohydrate metabolism

## Reactions
  ADP-glucose => Amylose. ADP-glucose + Amylose <=> ADP + Amylose (R02421, EC 2.4.1.21). Catalysed by starch synthase: Fleli_0039.
  D-Glucose 1-phosphate <=> D-Glucose 6-phosphate (R08639, EC 5.4.2.2). Catalysed by phosphoglucomutase: Fleli_1637.
  D-Glucose 6-phosphate <=> D-Fructose 6-phosphate (R00771, EC 5.3.1.9). Catalysed by glucose/mannose-6-phosphate isomerase: Fleli_0222.
